Organism: Amborella trichopoda
Source: AmborellaCyc enzyme list, placed on PMN pathways by enzyme name (computationally predicted pathway/genome database)

Steps:
1. ATP + L-aspartate + ammonium => diphosphate + AMP + L-asparagine + H+ (EC 6.3.1.1)
   enzyme: asparagine synthetase, encoded by V1.0_SCAFFOLD00060.105, V1.0_SCAFFOLD00007.86

Genes (2): V1.0_SCAFFOLD00060.105, V1.0_SCAFFOLD00007.86

The pathway described above is: L-asparagine biosynthesis II

Identifier: ASPARAGINESYN-PWY
Synonyms: L-asparagine - L-aspartate pathway
Pathway class: L-asparagine Biosynthesis
Part of: superpathway of L-asparagine biosynthesis
Evidence in the reference record: experimental
